MapMan bin: Protein biosynthesis > organelle machinery > plastidial ribosome biogenesis > small ribosomal subunit proteome > component bS20c
Species: Zea mays
Database: MapMan bin assignment (MapMan store resource 537)
Identifier: 17.6.2.3.20
Parent bin: Protein biosynthesis > organelle machinery > plastidial ribosome biogenesis > small ribosomal subunit proteome

Genes assigned to this bin (1):
- LOC100286220 (30S ribosomal protein S20, chloroplastic-like)
